Entner-Doudoroff pathway in Asticcacaulis excentricus CB 48 CS 48

Genome GCF_000175215.2 (Alphaproteobacteria); 1 of 1 orthologous groups present.

- Eda, 2-keto-3-deoxy-6-phosphogluconate aldolase (COG0800; EC 4.1.2.14): ASTEX_RS05325 (WP_013478585.1, 212 aa), ASTEX_RS09680 (WP_013479443.1, 209 aa)
